# Protein homeostasis > autophagy > phagophore expansion

Organism: Glycine max
Source: MapMan bin assignment (PLAZA 5.0)

Protein homeostasis > autophagy > phagophore expansion > ATG8-binding cargo receptor activities (14):
LOC100798869, LOC100778692, LOC100777000, LOC100810535, LOC100780532, LOC100803672, LOC100784059, LOC100816395, LOC100793952, LOC100778543, LOC100795740, LOC100795411, LOC100808551, LOC100787752

Protein homeostasis > autophagy > phagophore expansion > ATG8/12-activating E1 protein (ATG7) (1):
ATG7

Protein homeostasis > autophagy > phagophore expansion > ATG12-ATG5-ATG16 conjugation system (8):
- LOC732567 (autophagy protein 5)
- LOC100806054 (autophagy-related protein 16)
- LOC100786914 (ubiquitin-like-conjugating enzyme ATG10)
- LOC100789045 (autophagy protein 5-like)
- LOC100808589 (ubiquitin-like-conjugating enzyme ATG10)
- LOC100527905 (uncharacterized LOC100527905)
- LOC100527733 (uncharacterized LOC100527733)
- LOC100778336 (autophagy-related protein 16)

Protein homeostasis > autophagy > phagophore expansion > ATG8-phosphatidylethanolamine conjugation system (16):
- LOC100810317 (cysteine protease ATG4)
- LOC100814257 (autophagy-related protein 3)
- LOC100500023 (uncharacterized LOC100500023)
- LOC100809664 (cysteine protease ATG4)
- LOC100500165 (uncharacterized LOC100500165)
- ATG8d (autophagy-related protein 8d)
- ATG8C (autophagy-related protein 8c)
- ATG8i (autophagy-related protein 8i)
- LOC100499835 (autophagy-related protein 8f-like)
- LOC100818620 (autophagy-related protein 8f-like)
- LOC100781703 (autophagy-related protein 8f)
- LOC100305892 (uncharacterized LOC100305892)
- LOC100818315 (autophagy-related protein 8f)
- ATG3A (autophagy-related protein 3a)
- LOC100784677 (autophagy-related protein 8C)
- LOC100527345 (UBQ superfamily protein)

Protein homeostasis > autophagy > phagophore expansion > membrane shuttling (24):
LOC100778343, LOC100800943, LOC100785780, LOC100802641, LOC100784596, LOC100791837, LOC100781692, LOC100817169, LOC100809288, LOC100779344, LOC100818381, LOC100777405, LOC112998147, LOC100800215, LOC100809347, LOC100817377, LOC100807695, LOC100805552, LOC100776558, LOC100794908, LOC100787427, LOC100792344, LOC100820465, LOC732654

Identifier: 19.3.3
Parent bin: Protein homeostasis > autophagy
Child terms with annotated genes: Protein homeostasis > autophagy > phagophore expansion > ATG8-binding cargo receptor activities (14); Protein homeostasis > autophagy > phagophore expansion > ATG8/12-activating E1 protein (ATG7) (1); Protein homeostasis > autophagy > phagophore expansion > ATG12-ATG5-ATG16 conjugation system (8); Protein homeostasis > autophagy > phagophore expansion > ATG8-phosphatidylethanolamine conjugation system (16); Protein homeostasis > autophagy > phagophore expansion > membrane shuttling (24)
